Thymidylate biosynthesis in Pandoraea pnomenusa 3kgm

Genome GCF_000590495.2 (Betaproteobacteria); 5 of 7 orthologous groups present.

- NrdD, Anaerobic ribonucleoside-triphosphate reductase (COG1328; EC 1.1.98.6): U875_RS02075 (WP_023594155.1, 986 aa)
- Dcd, dCTP deaminase (COG0717; EC 3.5.4.13): U875_RS17060 (WP_023597106.1, 189 aa)
- Dut, dUTP pyrophosphatase (dUTPase) (COG0756; EC 3.6.1.23): U875_RS04215 (WP_023594578.1, 148 aa)
- ThyA, Thymidylate synthase (COG0207; EC 2.1.1.45): U875_RS15320 (WP_023596759.1, 264 aa)
- Tmk, Thymidylate kinase (COG0125; EC 2.7.4.9): U875_RS10325 (WP_023595769.1, 223 aa)
Not found in this genome: Dut2 (COG4508), ThyX (COG1351)
